A KEGG organism pathway
Organism: Luteibacter anthropi (Prokaryotes > Bacteria > other Gammaproteobacteria > Luteibacter)
Derived from the reference map by orthology, which does not show that the pathway is active here.

Interactions and regulation (reference wiring, genes placed by orthology)
- Key: -> activation, -| inhibition, => induced expression, =| repressed expression, --- binding, -+- dissociation, ..> indirect effect, -/- lost interaction, ... state change.
- Orthophosphate is linked to the complex of pstB + pstA + pstC + pstS/KR767_03715 [pstS] (relation type not given)
- Lipopolysaccharide is linked to the complex of KR767_02915 [wzt] + KR767_02920 [wzm] (relation type not given)
- Alkanesulfonate is linked to KR767_19010 [ssuB] (relation type not given)
- Sodium cation is linked to the complex of KR767_08555 [natA] + KR767_08560 [natB] (relation type not given)
- Fe3+ is linked to KR767_15080 [afuB] (relation type not given)
- Molybdate is linked to the complex of KR767_07560 [modC] + modB + modA (relation type not given)
- Lipoprotein is linked to the complex of lolD + KR767_19315 [lolC_E_F] (relation type not given)
- Lipopolysaccharide is linked to the complex of lptB + lptG + lptF (relation type not given)
- Heme is linked to the complex of ccmA + ccmB + KR767_19425 [ccmC] (relation type not given)
- Maltose/Maltodextrin is linked to ugpC/KR767_05595 [malK] (relation type not given)
- Betaine/Choline/L-Proline is linked to the complex of KR767_10435 [opuA] + KR767_10430 [opuBD]/KR767_10440 [opuBD] + KR767_10425 [opuC] (relation type not given)
- Galactose oligosaccharide/Cyclomaltodextrin/Maltodextrin is linked to ugpC/KR767_05595 [malK] (relation type not given)
- Melibiose/Raffinose/Isomaltotriose is linked to ugpC (relation type not given)
- Mannitol/D-Sorbitol is linked to the complex of ugpC/KR767_05595 [malK] + KR767_05590 [smoG] + KR767_05585 [smoF] + KR767_05580 [smoE] (relation type not given)
- D-Methionine is linked to the complex of KR767_19250 [metN] + KR767_19255 [metI] + KR767_19260 [metQ] (relation type not given)
- Sucrose/Maltose/alpha,alpha-Trehalose is linked to ugpC (relation type not given)
- alpha,alpha-Trehalose/Maltose is linked to KR767_05595 [malK] (relation type not given)
- Cellobiose is linked to ugpC (relation type not given)
- alpha-1,5-L-Arabinobiose/alpha-1,5-L-Arabinotriose/alpha-1,5-L-Arabinotetraose is linked to ugpC (relation type not given)
- Chitobiose is linked to ugpC (relation type not given)
- Phospholipid is linked to the complex of KR767_02815 [mlaF]/KR767_04445 [mlaF] + mlaE/KR767_02810 [mlaE] + KR767_04430 [mlaC] + mlaD/KR767_02820 [mlaD] + KR767_04425 [mlaB] (relation type not given)
- D-Glucose/D-Mannose is linked to ugpC (relation type not given)
- L-Arabinose is linked to the complex of araG + araH + KR767_08610 [araF] (relation type not given)
- D-Xylose is linked to the complex of KR767_10300 [xylG] + KR767_10305 [xylH] + xylF (relation type not given)
- AI-2/D-Ribose/D-Xylose is linked to the complex of KR767_06905 [rbsA] + rbsC + rbsB (relation type not given)

Genes
- KR767_19010: ABC transporter ATP-binding protein [K15555; EC 7.6.2.14]
- modA (KR767_07550): molybdate ABC transporter substrate-binding protein [K02020]
- modB (KR767_07555): molybdate ABC transporter permease subunit [K02018]
- KR767_07560: ATP-binding cassette domain-containing protein [K02017; EC 7.3.2.5]
- KR767_15080: ABC transporter permease subunit [K02011]
- KR767_10425: ABC transporter substrate-binding protein [K05845]
- KR767_10430: ABC transporter permease [K05846]
- KR767_10440: ABC transporter permease [K05846]
- KR767_10435: ABC transporter ATP-binding protein [K05847; EC 7.6.2.9]
- KR767_05595: ABC transporter ATP-binding protein [K10111; EC 7.5.2.-]
- ugpC (KR767_08775): sn-glycerol-3-phosphate ABC transporter ATP-binding protein UgpC [K10112; EC 7.5.2.-]
- KR767_05580: sugar ABC transporter substrate-binding protein [K10227]
- KR767_05585: sugar ABC transporter permease [K10228]
- KR767_05590: carbohydrate ABC transporter permease [K10229]
- KR767_04430: ABC transporter substrate-binding protein [K07323]
- KR767_02820: MCE family protein [K02067]
- mlaD (KR767_04435): outer membrane lipid asymmetry maintenance protein MlaD [K02067]
- KR767_02810: ABC transporter permease [K02066]
- mlaE (KR767_04440): lipid asymmetry maintenance ABC transporter permease subunit MlaE [K02066]
- KR767_04425: STAS domain-containing protein [K07122]
- KR767_02815: ABC transporter ATP-binding protein [K02065]
- KR767_04445: ABC transporter ATP-binding protein [K02065]
- rbsB (KR767_06895): ribose ABC transporter substrate-binding protein RbsB [K10439]
- rbsC (KR767_06900): ribose ABC transporter permease [K10440]
- KR767_06905: sugar ABC transporter ATP-binding protein [K10441; EC 7.5.2.7]
- rbsD (KR767_06910): D-ribose pyranase [K06726; EC 5.4.99.62]
- KR767_08610: arabinose ABC transporter substrate-binding protein [K10537]
- araH (KR767_08600): L-arabinose ABC transporter permease AraH [K10538]
- araG (KR767_08605): L-arabinose ABC transporter ATP-binding protein AraG [K10539; EC 7.5.2.12]
- xylF (KR767_10295): D-xylose ABC transporter substrate-binding protein [K10543]
- KR767_10305: sugar ABC transporter permease [K10544]
- KR767_10300: xylose ABC transporter ATP-binding protein [K10545; EC 7.5.2.10]
- KR767_03715: substrate-binding domain-containing protein [K02040]
- pstS (KR767_14235): phosphate ABC transporter substrate-binding protein PstS [K02040]
- pstC (KR767_14230): phosphate ABC transporter permease subunit PstC [K02037]
- pstA (KR767_14225): phosphate ABC transporter permease PstA [K02038]
- pstB (KR767_14220): phosphate ABC transporter ATP-binding protein PstB [K02036; EC 7.3.2.1]
- KR767_19260: MetQ/NlpA family ABC transporter substrate-binding protein [K02073]
- KR767_19255: ABC transporter permease [K02072]
- KR767_19250: methionine ABC transporter ATP-binding protein [K02071]
- KR767_02920: ABC transporter permease [K09690]
- KR767_02915: ABC transporter ATP-binding protein [K09691; EC 7.5.2.14]
- KR767_08560: ABC transporter permease [K09696]
- KR767_08555: ATP-binding cassette domain-containing protein [K09697; EC 7.2.2.4]
- KR767_19315: lipoprotein-releasing ABC transporter permease subunit [K09808]
- lolD (KR767_19310): lipoprotein-releasing ABC transporter ATP-binding protein LolD [K09810; EC 7.6.2.-]
- ccmD (KR767_19430): heme exporter protein CcmD [K02196]
- KR767_19425: heme ABC transporter permease [K02195]
- ccmB (KR767_19420): heme exporter protein CcmB [K02194]
- ccmA (KR767_19415): heme ABC exporter ATP-binding protein CcmA [K02193; EC 7.6.2.5]
- lptF (KR767_12150): LPS export ABC transporter permease LptF [K07091]
- lptG (KR767_12145): LPS export ABC transporter permease LptG [K11720]
- lptB (KR767_02630): LPS export ABC transporter ATP-binding protein [K06861; EC 7.5.2.5]
- ftsX (KR767_08865): permease-like cell division protein FtsX [K09811]
- ftsE (KR767_08860): cell division ATP-binding protein FtsE [K09812]
- KR767_17540: ABC transporter ATP-binding protein/permease [K14698; EC 7.-.-.-]
- KR767_17545: ABC transporter ATP-binding protein/permease [K14699; EC 7.-.-.-]
- msbA (KR767_18275): lipid A export permease/ATP-binding protein MsbA [K11085; EC 7.5.2.6]
- KR767_17005: peptidase domain-containing ABC transporter [K13409]
- KR767_14840: ABC transporter ATP-binding protein/permease [K18893]

Name of this pathway: ABC transporters - Luteibacter anthropi
KEGG pathway lanh02010
Class: Environmental Information Processing > Membrane transport

The ATP-binding cassette (ABC) transporters form one of the largest known protein families, and are widespread in bacteria, archaea, and eukaryotes. They couple ATP hydrolysis to active transport of a wide variety of substrates such as ions, sugars, lipids, sterols, peptides, proteins, and drugs. The structure of a prokaryotic ABC transporter usually consists of three components; typically two integral membrane proteins each having six transmembrane segments, two peripheral proteins that bind and hydrolyze ATP, and a periplasmic (or lipoprotein) substrate-binding protein. Many of the genes for the three components form operons as in fact observed in many bacterial and archaeal genomes. On the other hand, in a typical eukaryotic ABC transporter, the membrane spanning protein and the ATP-binding protein are fused, forming a multi-domain protein with the membrane-spanning domain (MSD) and the nucleotide-binding domain (NBD).
